Starch and sucrose metabolism - Streptococcus equi subsp. zooepidemicus H70
KEGG pathway seq00500
Organism: Streptococcus equi subsp. zooepidemicus H70 (Prokaryotes > Bacteria > Bacilli > Streptococcus)
Projected from a reference pathway through KEGG orthologs, so not all of it need apply to this organism.
Class: Metabolism > Carbohydrate metabolism

Glycogen biosynthesis, glucose-1P => glycogen/starch (module M00854, complete in this genome):
1. D-Glucose 1-phosphate => UDP-glucose. UTP + D-Glucose 1-phosphate <=> Diphosphate + UDP-glucose (R00289, EC 2.7.7.9). Catalysed by UTP--glucose-1-phosphate uridylyltransferase: hasC2 (SZO_17510), hasC1 (SZO_01720).
2. UDP-glucose => Amylose. Reaction R00292. No gene is listed for this step.
3. From the substrate of step 1: D-Glucose 1-phosphate => ADP-glucose. ATP + D-Glucose 1-phosphate <=> Diphosphate + ADP-glucose (R00948, EC 2.7.7.27). Catalysed by glucose-1-phosphate adenylyltransferase: SZO_11720, SZO_11730.
4. ADP-glucose => Amylose. ADP-glucose + Amylose <=> ADP + Amylose (R02421, EC 2.4.1.21). Catalysed by starch synthase: SZO_11710.
5. Amylose <=> Starch (R02110, EC 2.4.1.18). Catalysed by 1,4-alpha-glucan branching enzyme: SZO_11740.

Glycogen degradation, glycogen => glucose-6P (module M00855, complete in this genome):
1. Starch => D-Glucose 1-phosphate. Starch + Orthophosphate <=> Amylose + D-Glucose 1-phosphate (R02111, EC 2.4.1.1). Catalysed by glycogen phosphorylase: SZO_07100, SZO_11700; 4-alpha-glucanotransferase: SZO_07090; pullulanase: SZO_11750.
2. D-Glucose 1-phosphate <=> D-Glucose 6-phosphate (R08639, EC 5.4.2.2). Catalysed by phosphoglucomutase: SZO_10200, SZO_13820.

Further reactions:
- D-Glucose => D-Glucose 6-phosphate. ATP + D-Glucose <=> ADP + D-Glucose 6-phosphate (R00299, EC 2.7.1.2). Catalysed by glucokinase: SZO_14040.
- D-Glucose 6-phosphate <=> D-Fructose 6-phosphate (R00771, EC 5.3.1.9). Catalysed by glucose-6-phosphate isomerase: SZO_01740.
- alpha,alpha-Trehalose => alpha,alpha'-Trehalose 6-phosphate. alpha,alpha-Trehalose + Protein N(pi)-phospho-L-histidine <=> alpha,alpha'-Trehalose 6-phosphate + Protein histidine (R02780, EC 2.7.1.201). Catalysed by sugar PTS system EIIA component: SZO_17140.
- Cellobiose => 6-Phospho-beta-D-glucosyl-(1,4)-D-glucose. Protein N(pi)-phospho-L-histidine + Cellobiose <=> Protein histidine + 6-Phospho-beta-D-glucosyl-(1,4)-D-glucose (R11172, EC 2.7.1.205). Catalysed by cellobiose PTS system EIIA component: SZO_06880, SZO_05280, SZO_18200; cellobiose PTS system EIIB component: SZO_06870, SZO_05270, SZO_18190; cellobiose PTS system EIIC component: SZO_06900, SZO_05290, SZO_05300, SZO_18180.
- 6-Phospho-beta-D-glucosyl-(1,4)-D-glucose => D-Glucose 6-phosphate + D-Glucose. 6-Phospho-beta-D-glucosyl-(1,4)-D-glucose + H2O <=> D-Glucose + D-Glucose 6-phosphate (R00839, EC 3.2.1.86). Catalysed by 6-phospho-beta-glucosidase: SZO_05970, SZO_06840, SZO_04500.
- Starch <=> Dextrin + Maltose (R02112, EC 3.2.1.1, 3.2.1.133). Catalysed by alpha-amylase: SZO_05490, SZO_02500; cyclomaltodextrinase / maltogenic alpha-amylase / neopullulanase: SZO_07000.
- Maltose => Maltose 6'-phosphate. Protein N(pi)-phospho-L-histidine + Maltose <=> Protein histidine + Maltose 6'-phosphate (R04111, EC 2.7.1.208). Catalysed by sugar PTS system EIIA component: SZO_17140; maltose PTS system EIICB or EIICBA component: SZO_01860.
- Maltose 6'-phosphate => Maltose. Maltose 6'-phosphate + H2O <=> Maltose + Orthophosphate (R10486, EC 3.1.3.90). Catalysed by maltose 6'-phosphate phosphatase: SZO_01870.
- Maltose => D-Glucose + Amylose. Amylose + n D-Glucose <=> n Maltose (R05196, EC 2.4.1.25). Catalysed by 4-alpha-glucanotransferase: SZO_07090.
- Starch <=> Cyclomaltodextrin (R11260, EC 2.4.1.19). Catalysed by cyclomaltodextrin glucanotransferase: amyA (SZO_07010).
- Cyclomaltodextrin => Maltodextrin. Cyclomaltodextrin + H2O <=> Maltodextrin (R03122, EC 3.2.1.54). Catalysed by cyclomaltodextrinase / maltogenic alpha-amylase / neopullulanase: SZO_07000.
- Maltodextrin => Maltose. Maltodextrin + H2O <=> Maltose (R11262, EC 3.2.1.1, 3.2.1.133). Catalysed by alpha-amylase: SZO_05490, SZO_02500; cyclomaltodextrinase / maltogenic alpha-amylase / neopullulanase: SZO_07000.
- Sucrose => D-Glucose + D-Fructose. Sucrose + H2O <=> D-Fructose + D-Glucose (R00801, EC 3.2.1.26). Catalysed by beta-fructofuranosidase: SZO_16160.
- D-Fructose => D-Fructose 6-phosphate. ATP + D-Fructose <=> ADP + D-Fructose 6-phosphate (R00760, EC 2.7.1.4). Catalysed by fructokinase: SZO_16130.
- Sucrose => Sucrose 6-phosphate. Sucrose + Protein N(pi)-phospho-L-histidine <=> Sucrose 6-phosphate + Protein histidine (R00811, EC 2.7.1.211). Catalysed by sucrose PTS system EIIBCA or EIIBC component: SZO_16150.
- Sucrose 6-phosphate => D-Fructose + D-Glucose 6-phosphate. Sucrose 6-phosphate + H2O <=> D-Fructose + D-Glucose 6-phosphate (R03921, EC 3.2.1.26). Catalysed by beta-fructofuranosidase: SZO_16160.

Compounds on the reference map, across all species:
UDP-glucose; D-Glucose; D-Fructose 6-phosphate; Sucrose; D-Glucose 6-phosphate; D-Fructose; D-Glucose 1-phosphate; Cellobiose; Maltose; Isomaltose; Starch; Dextran; GDP-glucose; ADP-glucose; CDP-glucose; beta-D-Glucose 1-phosphate; alpha,alpha'-Trehalose 6-phosphate; Amylose; Dextrin; Cellulose; beta-D-Glucoside; 1,3-beta-D-Glucan; Cyclomaltodextrin; alpha,alpha-Trehalose; alpha-D-Glucose 1,6-bisphosphate; Levanbiose; Cellodextrin; Maltodextrin; Sucrose 6'-phosphate; Maltose 6'-phosphate; (2,1-beta-D-Fructosyl)n; 6-Phospho-beta-D-glucosyl-(1,4)-D-glucose; 3-Ketosucrose; Levan; 1-alpha-D-[(1->4)-alpha-D-Glucosyl](n-1)-alpha-D-glucopyranoside; Sucrose 6-phosphate; alpha-Maltose 1-phosphate

Modules complete in this genome:
- Glycogen degradation, glycogen => glucose-6P (M00855)
- Glycogen biosynthesis, glucose-1P => glycogen/starch (M00854)

Related pathways:
- Glycolysis / Gluconeogenesis; Mycolic acid biosynthesis; Amino sugar and nucleotide sugar metabolism
